Carbon fixation in photosynthetic organisms - Pampinifervens diazotrophicum
KEGG pathway pdiz00710
Organism: Pampinifervens diazotrophicum (Prokaryotes > Bacteria > Aquificota > Pampinifervens)
The steps and any description are KEGG's general ones. This genome's genes are matched to them by orthology.
Only part of this genome's gene assignments is listed here.
Class: Metabolism > Energy metabolism

[Reactions]
* 3-Phospho-D-glyceroyl phosphate => D-Glyceraldehyde 3-phosphate. D-Glyceraldehyde 3-phosphate + Orthophosphate + NAD+ <=> 3-Phospho-D-glyceroyl phosphate + NADH + H+ (R01061, EC 1.2.1.12). Catalysed by glyceraldehyde 3-phosphate dehydrogenase (phosphorylating): gap (IAE16_09265).
* D-Glyceraldehyde 3-phosphate <=> Glycerone phosphate (R01015, EC 5.3.1.1). Catalysed by triosephosphate isomerase (TIM): tpiA (IAE16_03745).
* D-Fructose 6-phosphate + D-Glyceraldehyde 3-phosphate <=> D-Erythrose 4-phosphate + D-Xylulose 5-phosphate (R01067, EC 2.2.1.1). Catalysed by transketolase: tkt (IAE16_05405).
* D-Erythrose 4-phosphate + D-Fructose 6-phosphate => Sedoheptulose 7-phosphate + D-Glyceraldehyde 3-phosphate. Sedoheptulose 7-phosphate + D-Glyceraldehyde 3-phosphate <=> D-Erythrose 4-phosphate + D-Fructose 6-phosphate (R08575, EC 2.2.1.2). Catalysed by transaldolase: fsa (IAE16_01870).
* Sedoheptulose 7-phosphate + D-Glyceraldehyde 3-phosphate <=> D-Ribose 5-phosphate + D-Xylulose 5-phosphate (R01641, EC 2.2.1.1). Catalysed by transketolase: tkt.
* D-Ribose 5-phosphate <=> D-Ribulose 5-phosphate (R01056, EC 5.3.1.6). Catalysed by ribose 5-phosphate isomerase B: rpiB (IAE16_03820).
